Organism: Thermoflavifilum thermophilum. Proteins placed by automatic annotation (unreviewed entries).

Sub-pathway: 2-oxobutanoate from L-threonine
Step 1 of 1: threonine ammonia-lyase (EC 4.3.1.19). Genes: ilvA (SAMN05660895_1957, A0A1I7NHZ5)
  L-threonine = 2-oxobutanoate + NH4(+) [RHEA:22108]

Sub-pathway: L-isoleucine from 2-oxobutanoate
Step 1 of 4: acetolactate synthase (EC 2.2.1.6). Genes: SAMN05660895_1954 (A0A1I7NHY6)
  2 pyruvate + H(+) = (2S)-2-acetolactate + CO2 [RHEA:25249]
Step 3 of 4: dihydroxy-acid dehydratase (EC 4.2.1.9). Genes: ilvD (SAMN05660895_1953, A0A1I7NHZ2)
  (2R)-2,3-dihydroxy-3-methylbutanoate = 3-methyl-2-oxobutanoate + H2O [RHEA:24809]
  (2R,3R)-2,3-dihydroxy-3-methylpentanoate = (S)-3-methyl-2-oxopentanoate + H2O [RHEA:27694]
Step 4 of 4: branched-chain-amino-acid transaminase (EC 2.6.1.42). Genes: SAMN05660895_0502 (A0A1I7N3H8)
  L-isoleucine + 2-oxoglutarate = (S)-3-methyl-2-oxopentanoate + L-glutamate [RHEA:24801]
  L-valine + 2-oxoglutarate = 3-methyl-2-oxobutanoate + L-glutamate [RHEA:24813]
  L-leucine + 2-oxoglutarate = 4-methyl-2-oxopentanoate + L-glutamate [RHEA:18321]

Not placed at a step:
Other members. Genes: SAMN05660895_1956 (A0A1I7NI07)

Pathway: L-isoleucine biosynthesis (amino-acid biosynthesis) in Thermoflavifilum thermophilum.
